Regulon: Phvul.004G144900 targets
Species: Phaseolus vulgaris
Database: PlantRegMap
Method: promoter motif matches that lie in conserved elements or pass the FunTFBS conservation filter

Targets with a functional binding site (FunTFBS) (8):
Phvul.008G181800, Phvul.006G207500, Phvul.007G024500, Phvul.010G153200, Phvul.009G126000, Phvul.004G069600, Phvul.005G010600, Phvul.009G033600

Targets with a motif in a conserved element (36):
Phvul.001G089600, Phvul.001G136100, Phvul.001G153000, Phvul.001G235000, Phvul.001G258800, Phvul.002G003100, Phvul.002G071800, Phvul.002G117800, Phvul.002G145000, Phvul.002G177100, Phvul.002G193900, Phvul.003G119800, Phvul.003G131000, Phvul.003G212100, Phvul.003G243300, Phvul.003G289000, Phvul.004G081500, Phvul.004G109400, Phvul.005G015600, Phvul.005G020800, Phvul.005G111300, Phvul.006G024100, Phvul.006G087700, Phvul.007G091600, Phvul.007G146700,
Phvul.008G100100, Phvul.008G143000, Phvul.008G253500, Phvul.009G094200, Phvul.009G248300, Phvul.010G041800, Phvul.011G038800, Phvul.011G041600, Phvul.011G072700, Phvul.011G086500, Phvul.011G125500
